Menaquinone biosynthesis in Microbispora catharanthi

Class: Quinol/quinone metabolism. Proteins placed by automatic annotation (unreviewed entries).

Sub-pathway: menaquinol from 1,4-dihydroxy-2-naphthoate
Step 1 of 2: 1,4-dihydroxy-2-naphthoate polyprenyltransferase (EC 2.5.1.74). Genes: menA (FH610_020155, A0A5N6BSH1)
  an all-trans-polyprenyl diphosphate + 1,4-dihydroxy-2-naphthoate + H(+) = a 2-demethylmenaquinol + CO2 + diphosphate [RHEA:26478]
Step 2 of 2: demethylmenaquinone methyltransferase (EC 2.1.1.163). Genes: menG (FH610_014125, A0A5N6BX01), menG (FH610_010430, A0A5N6C022)
  a 2-demethylmenaquinol + S-adenosyl-L-methionine = a menaquinol + S-adenosyl-L-homocysteine + H(+) [RHEA:42640]

Not placed at a step:
Member: 2-succinyl-5-enolpyruvyl-6-hydroxy-3-cyclohexene-1-carboxylic-acid synthase (EC 2.2.1.9). Genes: menD (FH610_027825, A0A5N6BNQ5)
  isochorismate + 2-oxoglutarate + H(+) = 5-enolpyruvoyl-6-hydroxy-2-succinyl-cyclohex-3-ene-1-carboxylate + CO2 [RHEA:25593]
Member: 1,4-dihydroxy-2-naphthoyl-CoA synthase (EC 4.1.3.36). Genes: menB (FH610_027820, A0A5N6BMJ2)
  2-succinylbenzoyl-CoA + H(+) = 1,4-dihydroxy-2-naphthoyl-CoA + H2O [RHEA:26562]
Other members. Genes: menC (FH610_027865, A0A5N6BKZ2), menC (FH610_005635, A0A5N6C3L8)
